Regulon: FANhyb_rscf00000452.1.g00006.1 targets
Species: Fragaria x ananassa
Database: PlantRegMap
Method: promoter scan with the factor's binding motif, no further support

Genes with the motif in their promoter (147):
FANhyb_rscf00000371.1.g00002.1, FANhyb_rscf00000809.1.g00005.1, FANhyb_rscf00000006.1.g00031.1, FANhyb_rscf00000560.1.g00005.1, FANhyb_icon00003654_a.1.g00001.1, FANhyb_rscf00002787.1.g00002.1, FANhyb_rscf00000281.1.g00008.1, FANhyb_rscf00005262.1.g00001.1, FANhyb_rscf00000852.1.g00005.1, FANhyb_rscf00000374.1.g00006.1, FANhyb_icon00055586_a.1.g00001.1, FANhyb_rscf00001638.1.g00004.1, FANhyb_rscf00001332.1.g00004.1, FANhyb_rscf00000060.1.g00010.1, FANhyb_rscf00004108.1.g00001.1, FANhyb_icon00013604_a.1.g00001.1, FANhyb_rscf00000011.1.g00037.1, FANhyb_rscf00000023.1.g00020.1, FANhyb_rscf00002249.1.g00001.1, FANhyb_rscf00000073.1.g00012.1, FANhyb_rscf00000008.1.g00008.1, FANhyb_rscf00000082.1.g00008.1, FANhyb_rscf00000425.1.g00011.1, FANhyb_rscf00000689.1.g00002.1, FANhyb_rscf00004194.1.g00001.1,
FANhyb_rscf00001737.1.g00001.1, FANhyb_rscf00000067.1.g00014.1, FANhyb_rscf00000122.1.g00017.1, FANhyb_rscf00000922.1.g00001.1, FANhyb_rscf00000088.1.g00013.1, FANhyb_rscf00000764.1.g00008.1, FANhyb_icon00015416_a.1.g00001.1, FANhyb_rscf00000105.1.g00010.1, FANhyb_icon00005357_a.1.g00001.1, FANhyb_rscf00000582.1.g00002.1, FANhyb_icon00015104_a.1.g00001.1, FANhyb_rscf00000006.1.g00004.1, FANhyb_rscf00000319.1.g00008.1, FANhyb_rscf00001221.1.g00004.1, FANhyb_icon00002101_a.1.g00001.1, FANhyb_rscf00000705.1.g00001.1, FANhyb_rscf00003874.1.g00001.1, FANhyb_rscf00000281.1.g00007.1, FANhyb_rscf00001475.1.g00003.1, FANhyb_rscf00001175.1.g00004.1, FANhyb_rscf00004223.1.g00001.1, FANhyb_rscf00002658.1.g00002.1, FANhyb_rscf00000569.1.g00005.1, FANhyb_icon19587687_s.1.g00001.1, FANhyb_rscf00006447.1.g00001.1,
FANhyb_rscf00000122.1.g00018.1, FANhyb_icon18112499_o.1.g00001.1, FANhyb_rscf00000191.1.g00003.1, FANhyb_rscf00000977.1.g00005.1, FANhyb_rscf00000524.1.g00006.1, FANhyb_rscf00003219.1.g00001.1, FANhyb_rscf00000085.1.g00007.1, FANhyb_rscf00007456.1.g00001.1, FANhyb_rscf00001814.1.g00001.1, FANhyb_rscf00002120.1.g00001.1, FANhyb_rscf00005690.1.g00001.1, FANhyb_icon19206377_s.1.g00001.1, FANhyb_icon00002351_a.1.g00001.1, FANhyb_icon00007752_a.1.g00001.1, FANhyb_rscf00002041.1.g00001.1, FANhyb_icon00011198_a.1.g00001.1, FANhyb_icon00006818_a.1.g00001.1, FANhyb_rscf00000347.1.g00003.1, FANhyb_rscf00002120.1.g00002.1, FANhyb_rscf00000456.1.g00003.1, FANhyb_rscf00000107.1.g00004.1, FANhyb_rscf00000070.1.g00012.1, FANhyb_rscf00000942.1.g00002.1, FANhyb_rscf00000026.1.g00008.1, FANhyb_rscf00000746.1.g00002.1,
FANhyb_rscf00000348.1.g00001.1, FANhyb_icon19113787_o.1.g00001.1, FANhyb_rscf00000513.1.g00006.1, FANhyb_rscf00000159.1.g00008.1, FANhyb_rscf00000014.1.g00023.1, FANhyb_rscf00000360.1.g00007.1, FANhyb_icon00011898_a.1.g00001.1, FANhyb_icon00020190_a.1.g00001.1, FANhyb_icon00038045_a.1.g00001.1, FANhyb_rscf00005627.1.g00001.1, FANhyb_rscf00000034.1.g00014.1, FANhyb_rscf00006477.1.g00001.1, FANhyb_rscf00000059.1.g00007.1, FANhyb_rscf00002764.1.g00003.1, FANhyb_rscf00000055.1.g00011.1, FANhyb_rscf00000178.1.g00007.1, FANhyb_rscf00000256.1.g00005.1, FANhyb_rscf00001331.1.g00002.1, FANhyb_rscf00000085.1.g00008.1, FANhyb_rscf00001269.1.g00001.1, FANhyb_rscf00004606.1.g00001.1, FANhyb_rscf00000301.1.g00002.1, FANhyb_rscf00001104.1.g00002.1, FANhyb_icon00014876_a.1.g00001.1, FANhyb_rscf00000431.1.g00002.1,
FANhyb_rscf00000561.1.g00007.1, FANhyb_icon00060766_a.1.g00001.1, FANhyb_rscf00005946.1.g00001.1, FANhyb_rscf00001021.1.g00003.1, FANhyb_rscf00000031.1.g00002.1, FANhyb_rscf00005971.1.g00001.1, FANhyb_rscf00006346.1.g00001.1, FANhyb_rscf00000398.1.g00003.1, FANhyb_icon00022454_a.1.g00001.1, FANhyb_rscf00000005.1.g00043.1, FANhyb_rscf00000041.1.g00029.1, FANhyb_icon00026840_a.1.g00001.1, FANhyb_rscf00000178.1.g00008.1, FANhyb_icon19012725_s.1.g00001.1, FANhyb_rscf00000494.1.g00001.1, FANhyb_icon00023549_a.1.g00001.1, FANhyb_icon00000828_a.1.g00001.1, FANhyb_icon00038199_a.1.g00001.1, FANhyb_rscf00000032.1.g00013.1, FANhyb_icon00004548_a.1.g00001.1, FANhyb_icon00009614_a.1.g00001.1, FANhyb_rscf00004045.1.g00001.1, FANhyb_icon00012138_a.1.g00001.1, FANhyb_icon00016635_a.1.g00001.1, FANhyb_icon00040046_a.1.g00001.1,
FANhyb_rscf00000509.1.g00011.1, FANhyb_rscf00002249.1.g00002.1, FANhyb_rscf00001869.1.g00002.1, FANhyb_rscf00000031.1.g00023.1, FANhyb_rscf00000449.1.g00001.1, FANhyb_icon00008789_a.1.g00001.1, FANhyb_rscf00000202.1.g00005.1, FANhyb_rscf00000555.1.g00012.1, FANhyb_rscf00000169.1.g00012.1, FANhyb_rscf00000073.1.g00024.1, FANhyb_rscf00000072.1.g00003.1, FANhyb_rscf00004097.1.g00001.1, FANhyb_rscf00000051.1.g00017.1, FANhyb_icon00007086_a.1.g00001.1, FANhyb_rscf00000569.1.g00006.1, FANhyb_icon00014133_a.1.g00001.1, FANhyb_rscf00000272.1.g00003.1, FANhyb_rscf00001227.1.g00004.1, FANhyb_rscf00000690.1.g00004.1, FANhyb_rscf00004193.1.g00002.1, FANhyb_rscf00000090.1.g00013.1, FANhyb_icon00003745_a.1.g00001.1
